# Biosynthesis of various antibiotics - Candidatus Moanibacter tarae
KEGG pathway mtar00998
Organism: Candidatus Moanibacter tarae (Prokaryotes > Bacteria > Verrucomicrobiota > Moanibacter)
Projected from a reference pathway through KEGG orthologs, so not all of it need apply to this organism.
Class: Metabolism > Biosynthesis of other secondary metabolites

Reactions:
* 1-Deoxypentalenate => 1-Deoxy-11beta-hydroxypentalenate. 1-Deoxypentalenate + 2-Oxoglutarate + Oxygen <=> 1-Deoxy-11beta-hydroxypentalenate + Succinate + CO2 (R10157, EC 1.14.11.35). Catalysed by 1-deoxypentalenic acid 11beta-hydroxylase: DF168_00397, ptlH_4 (DF168_01555).
* Anthraniloyl-CoA => 2-Methylquinolin-4-ol. Anthraniloyl-CoA + 2 Malonyl-CoA <=> 2-Methylquinolin-4-ol + 3 CO2 + 3 CoA (R12049, EC 2.3.1.-). Catalysed by acyl carrier protein: acpP (DF168_01890).
